# Carbon fixation in photosynthetic organisms - Actinoplanes ianthinogenes
KEGG pathway aih00710
Organism: Actinoplanes ianthinogenes (Prokaryotes > Bacteria > Actinomycetota > Actinoplanes)
Derived from the reference map by orthology, which does not show that the pathway is active here.
Class: Metabolism > Energy metabolism

[CAM (Crassulacean acid metabolism), dark (module M00168, complete in this genome)]
1) Phosphoenolpyruvate + CO2 => Oxaloacetate. Orthophosphate + Oxaloacetate <=> H2O + Phosphoenolpyruvate + CO2 (R00345, EC 4.1.1.31). Catalysed by phosphoenolpyruvate carboxylase: ppc (Aiant_50880).
2) Oxaloacetate => (S)-Malate. (S)-Malate + NAD+ <=> Oxaloacetate + NADH + H+ (R00342, EC 1.1.1.37). Catalysed by malate dehydrogenase: mdh (Aiant_69560).

[Reductive pentose phosphate cycle (Calvin cycle) (module M00165, partly present)]
1) CO2 + D-Ribulose 1,5-bisphosphate => 3-Phospho-D-glycerate. Reaction R00024. No gene is listed for this step.
2) 3-Phospho-D-glycerate => 3-Phospho-D-glyceroyl phosphate. ATP + 3-Phospho-D-glycerate <=> ADP + 3-Phospho-D-glyceroyl phosphate (R01512, EC 2.7.2.3). Catalysed by phosphoglycerate kinase: pgk (Aiant_61960).
3) 3-Phospho-D-glyceroyl phosphate => D-Glyceraldehyde 3-phosphate. D-Glyceraldehyde 3-phosphate + Orthophosphate + NAD+ <=> 3-Phospho-D-glyceroyl phosphate + NADH + H+ (R01061, EC 1.2.1.12). Catalysed by glyceraldehyde 3-phosphate dehydrogenase (phosphorylating): Aiant_11770, Aiant_57950, gapA (Aiant_61950).
4) D-Glyceraldehyde 3-phosphate <=> Glycerone phosphate (R01015, EC 5.3.1.1). Catalysed by triosephosphate isomerase (TIM): tpiA (Aiant_61970).
5) D-Glyceraldehyde 3-phosphate + Glycerone phosphate => D-Fructose 1,6-bisphosphate. D-Fructose 1,6-bisphosphate <=> Glycerone phosphate + D-Glyceraldehyde 3-phosphate (R01068, EC 4.1.2.13). Catalysed by fructose-bisphosphate aldolase, class II: fba (Aiant_43940), Aiant_83470.
6) D-Fructose 1,6-bisphosphate => D-Fructose 6-phosphate. D-Fructose 1,6-bisphosphate + H2O <=> D-Fructose 6-phosphate + Orthophosphate (R00762, EC 3.1.3.11). Catalysed by fructose-1,6-bisphosphatase II: glpX (Aiant_35560).
7) D-Fructose 6-phosphate + D-Glyceraldehyde 3-phosphate <=> D-Erythrose 4-phosphate + D-Xylulose 5-phosphate (R01067, EC 2.2.1.1). Catalysed by transketolase: Aiant_41560, tktA (Aiant_62050).
8) D-Erythrose 4-phosphate + Glycerone phosphate => Sedoheptulose 1,7-bisphosphate. Sedoheptulose 1,7-bisphosphate <=> Glycerone phosphate + D-Erythrose 4-phosphate (R01829, EC 4.1.2.13). Catalysed by fructose-bisphosphate aldolase, class II: fba, Aiant_83470.
9) From the product of step 7: D-Erythrose 4-phosphate + D-Fructose 6-phosphate => Sedoheptulose 7-phosphate + D-Glyceraldehyde 3-phosphate. Sedoheptulose 7-phosphate + D-Glyceraldehyde 3-phosphate <=> D-Erythrose 4-phosphate + D-Fructose 6-phosphate (R08575, EC 2.2.1.2). Catalysed by transaldolase: tal2 (Aiant_62040).
10) From the product of step 8: Sedoheptulose 1,7-bisphosphate => Sedoheptulose 7-phosphate. Reaction R01845. No gene is listed for this step.
11) Sedoheptulose 7-phosphate + D-Glyceraldehyde 3-phosphate <=> D-Ribose 5-phosphate + D-Xylulose 5-phosphate (R01641, EC 2.2.1.1). Catalysed by transketolase: Aiant_41560, tktA.
12) D-Ribose 5-phosphate <=> D-Ribulose 5-phosphate (R01056, EC 5.3.1.6). Catalysed by ribose 5-phosphate isomerase A: Aiant_55400.
13) From the product of step 11: D-Xylulose 5-phosphate => D-Ribulose 5-phosphate. D-Ribulose 5-phosphate <=> D-Xylulose 5-phosphate (R01529, EC 5.1.3.1). Catalysed by ribulose-phosphate 3-epimerase: rpe (Aiant_21410).
14) D-Ribulose 5-phosphate => D-Ribulose 1,5-bisphosphate. Reaction R01523. No gene is listed for this step.

[Further reactions]
  Pyruvate => Phosphoenolpyruvate. ATP + Pyruvate + Orthophosphate <=> AMP + Phosphoenolpyruvate + Diphosphate (R00206, EC 2.7.9.1). Catalysed by pyruvate, orthophosphate dikinase: Aiant_72010.

[Modules complete in this genome]
  CAM (Crassulacean acid metabolism), dark (M00168)
